Urea degradation in Martelella radicis

Class: Nitrogen metabolism. Proteins placed by automatic annotation (unreviewed entries).

Sub-pathway: CO(2) and NH(3) from urea (urease route)
Step 1 of 1: urease (EC 3.5.1.5). Genes: ureC (GGR30_002027, A0A7W6KJ31), ureA (GGR30_002024, A0A7W6P9R8), ureB (GGR30_002026, A0A7W6PB59)
  urea + 2 H2O + H(+) = hydrogencarbonate + 2 NH4(+) [RHEA:20557]
